A KEGG organism pathway
Organism: Aeromonas schubertii (Prokaryotes > Bacteria > other Gammaproteobacteria > Aeromonas)
Derived from the reference map by orthology, which does not show that the pathway is active here.
Only part of this genome's gene assignments is listed here.

Reactions:
  Propenoyl-CoA <=> 3-Hydroxypropionyl-CoA. 3-Hydroxypropionyl-CoA <=> Propenoyl-CoA + H2O (R03045, EC 4.2.1.17). Catalysed by 3-hydroxyacyl-CoA dehydrogenase / enoyl-CoA hydratase / 3-hydroxybutyryl-CoA epimerase: fadJ (WL1483_2440); 3-hydroxyacyl-CoA dehydrogenase / enoyl-CoA hydratase / 3-hydroxybutyryl-CoA epimerase / enoyl-CoA isomerase: fadB (WL1483_3914).
  3-Oxopropanoate => Acetyl-CoA. 3-Oxopropanoate + CoA + NAD+ <=> Acetyl-CoA + CO2 + NADH + H+ (R00705, EC 1.2.1.18, 1.2.1.27). Catalysed by malonate-semialdehyde dehydrogenase (acetylating) / methylmalonate-semialdehyde dehydrogenase: mmsA (WL1483_174), bauC (WL1483_3111).
  3-Oxopropanoate => Acetyl-CoA. 3-Oxopropanoate + CoA + NADP+ <=> Acetyl-CoA + CO2 + NADPH + H+ (R00706, EC 1.2.1.18). Catalysed by malonate-semialdehyde dehydrogenase (acetylating) / methylmalonate-semialdehyde dehydrogenase: mmsA, bauC.
  3-Oxopropanoate <=> beta-Alanine. L-Alanine + 3-Oxopropanoate <=> Pyruvate + beta-Alanine (R00907, EC 2.6.1.18). Catalysed by beta-alanine--pyruvate transaminase: bauA (WL1483_2465).
  beta-Alanine <=> 3-Oxopropanoate. beta-Alanine + 2-Oxoglutarate <=> 3-Oxopropanoate + L-Glutamate (R00908, EC 2.6.1.19). Catalysed by 4-aminobutyrate aminotransferase / (S)-3-amino-2-methylpropionate transaminase / 5-aminovalerate transaminase: davT (WL1483_1407).
  beta-Alanine => Pantothenate. ATP + (R)-Pantoate + beta-Alanine <=> AMP + Diphosphate + Pantothenate (R02473, EC 6.3.2.1). Catalysed by pantoate--beta-alanine ligase: panC (WL1483_1752).
  L-Aspartate => beta-Alanine. L-Aspartate <=> beta-Alanine + CO2 (R00489, EC 4.1.1.15). Catalysed by glutamate decarboxylase: WL1483_992.
  5,6-Dihydrouracil <=> 3-Ureidopropionate. 5,6-Dihydrouracil + H2O <=> 3-Ureidopropionate (R02269, EC 3.5.2.2). Catalysed by dihydropyrimidinase: hyuA (WL1483_2393).
  Spermidine => 1,3-Diaminopropane + 4-Aminobutyraldehyde. Spermidine + Oxygen + H2O <=> 1,3-Diaminopropane + 4-Aminobutyraldehyde + Hydrogen peroxide (R01914, EC 1.5.99.6). Catalysed by spermidine dehydrogenase: WL1483_2823.
  4-Aminobutyraldehyde => 4-Aminobutanoate. 4-Aminobutyraldehyde + NAD+ + H2O <=> 4-Aminobutanoate + NADH + H+ (R02549, EC 1.2.1.19). Catalysed by aminobutyraldehyde dehydrogenase: prr (WL1483_3009).

Name of this pathway: beta-Alanine metabolism - Aeromonas schubertii
KEGG pathway asr00410
Class: Metabolism > Metabolism of other amino acids
